A KEGG organism pathway
Organism: Moritella viscosa (Prokaryotes > Bacteria > other Gammaproteobacteria > Moritella)
The steps and any description are KEGG's general ones. This genome's genes are matched to them by orthology.

Reaction sequence 1 (genes listed for only part of it):
Step 1: L-Aspartate => 4-Phospho-L-aspartate. ATP + L-Aspartate <=> ADP + 4-Phospho-L-aspartate (R00480, EC 2.7.2.4). Catalysed by aspartate kinase: lysC (MVIS_0481); bifunctional aspartokinase / homoserine dehydrogenase 1: thrA (MVIS_0829); bifunctional aspartokinase / homoserine dehydrogenase 2: metL (MVIS_4312).
Step 2: 4-Phospho-L-aspartate => L-Aspartate 4-semialdehyde. L-Aspartate 4-semialdehyde + Orthophosphate + NADP+ <=> 4-Phospho-L-aspartate + NADPH + H+ (R02291, EC 1.2.1.11). Catalysed by aspartate-semialdehyde dehydrogenase: asd (MVIS_3049).
Step 3: L-Aspartate 4-semialdehyde <=> L-Homoserine. L-Homoserine + NAD+ <=> L-Aspartate 4-semialdehyde + NADH + H+ (R01773, EC 1.1.1.3). Catalysed by bifunctional aspartokinase / homoserine dehydrogenase 1: thrA; bifunctional aspartokinase / homoserine dehydrogenase 2: metL. Alternatively: L-Homoserine + NADP+ <=> L-Aspartate 4-semialdehyde + NADPH + H+ (R01775, EC 1.1.1.3). Catalysed by bifunctional aspartokinase / homoserine dehydrogenase 1: thrA; bifunctional aspartokinase / homoserine dehydrogenase 2: metL.
Step 4: L-Homoserine <=> O-Succinyl-L-homoserine. Succinyl-CoA + L-Homoserine <=> CoA + O-Succinyl-L-homoserine (R01777, EC 2.3.1.46). Catalysed by homoserine O-succinyltransferase/O-acetyltransferase: metA (MVIS_4157).
Step 5: O-Succinyl-L-homoserine => L-Cystathionine. O-Succinyl-L-homoserine + L-Cysteine <=> L-Cystathionine + Succinate (R03260, EC 2.5.1.48). Catalysed by cystathionine gamma-synthase: MVIS_0956.
Step 6: From the product of step 3: L-Homoserine => O-Phospho-L-homoserine. Reaction R01771. No gene is listed for this step.
Step 7: O-Phospho-L-homoserine => L-Cystathionine. Reaction R13363. No gene is listed for this step.
Step 8: L-Cystathionine => L-Homocysteine. L-Cystathionine + H2O <=> L-Homocysteine + Ammonia + Pyruvate (R01286, EC 4.4.1.13). Catalysed by cysteine-S-conjugate beta-lyase: metC (MVIS_3648).
Step 9: L-Homocysteine => L-Methionine. 5-Methyltetrahydrofolate + L-Homocysteine <=> Tetrahydrofolate + L-Methionine (R00946, EC 2.1.1.13). Catalysed by 5-methyltetrahydrofolate--homocysteine methyltransferase: metH (MVIS_4156). Alternatively: 5-Methyltetrahydropteroyltri-L-glutamate + L-Homocysteine <=> Tetrahydropteroyltri-L-glutamate + L-Methionine (R04405, EC 2.1.1.14). Catalysed by 5-methyltetrahydropteroyltriglutamate--homocysteine methyltransferase: metE (MVIS_1643).

Reaction sequence 2:
Step 1: L-Serine <=> O-Acetyl-L-serine. L-Serine + Acetyl-CoA <=> O-Acetyl-L-serine + CoA (R00586, EC 2.3.1.30). Catalysed by serine O-acetyltransferase: cysE (MVIS_0174).
Step 2: O-Acetyl-L-serine + Hydrogen sulfide => L-Cysteine. O-Acetyl-L-serine + Hydrogen sulfide <=> L-Cysteine + Acetate (R00897, EC 2.5.1.47). Catalysed by cysteine synthase: cysK (MVIS_1219).

Reaction sequence 3 (genes listed for only part of it):
Step 1: L-Methionine => S-Adenosyl-L-methionine. Orthophosphate + Diphosphate + S-Adenosyl-L-methionine <=> ATP + L-Methionine + H2O (R00177, EC 2.5.1.6). Catalysed by S-adenosylmethionine synthetase: metK (MVIS_3597).
Step 2: S-Adenosyl-L-methionine => S-Adenosyl-L-homocysteine. Reaction R10404. No gene is listed for this step.
Step 3: S-Adenosyl-L-homocysteine => S-Ribosyl-L-homocysteine. S-Adenosyl-L-homocysteine + H2O <=> S-Ribosyl-L-homocysteine + Adenine (R00194, EC 3.2.2.9). Catalysed by adenosylhomocysteine nucleosidase: mtnN (MVIS_3510).
Step 4: S-Ribosyl-L-homocysteine => L-Homocysteine. S-Ribosyl-L-homocysteine <=> (S)-4,5-Dihydroxypentane-2,3-dione + L-Homocysteine (R01291, EC 4.4.1.21). Catalysed by S-ribosylhomocysteine lyase: luxS (MVIS_0487).
Step 5: L-Homocysteine => L-Cystathionine. Reaction R10305. No gene is listed for this step.
Step 6: L-Cystathionine <=> L-Cysteine. Reaction R01001. No gene is listed for this step.

Further reactions:
* S-Adenosyl-L-methionine => S-Adenosylmethioninamine. S-Adenosyl-L-methionine + H+ <=> S-Adenosylmethioninamine + CO2 (R00178, EC 4.1.1.50). Catalysed by S-adenosylmethionine decarboxylase: MVIS_3101.
* S-Adenosylmethioninamine => 5'-Methylthioadenosine. S-Adenosylmethioninamine + Putrescine <=> 5'-Methylthioadenosine + Spermidine (R01920, EC 2.5.1.16). Catalysed by spermidine synthase: MVIS_3102.
* 5'-Methylthioadenosine => 5-Methylthio-D-ribose. 5'-Methylthioadenosine + H2O <=> Adenine + 5-Methylthio-D-ribose (R01401, EC 3.2.2.9). Catalysed by adenosylhomocysteine nucleosidase: mtnN.
* 5'-Methylthioadenosine => S-Methyl-5-thio-D-ribose 1-phosphate. 5'-Methylthioadenosine + Orthophosphate <=> Adenine + S-Methyl-5-thio-D-ribose 1-phosphate (R01402, EC 2.4.2.28). Catalysed by purine-nucleoside/S-methyl-5'-thioadenosine phosphorylase / adenosine deaminase: MVIS_3925.
* 4-Methylthio-2-oxobutanoic acid => L-Methionine. 4-Methylthio-2-oxobutanoic acid + L-Glutamate <=> L-Methionine + 2-Oxoglutarate (R07396, EC 2.6.1.57). Catalysed by aromatic-amino-acid transaminase: aspC (MVIS_1653).
* S-Adenosyl-L-methionine => S-Adenosyl-L-homocysteine. S-Adenosyl-L-methionine + DNA cytosine <=> S-Adenosyl-L-homocysteine + 5-Methylcytosine in DNA (R04858, EC 2.1.1.37). Catalysed by DNA (cytosine-5)-methyltransferase 1: MVIS_3992.
* Methanethiol => L-Methionine. O-Acetyl-L-homoserine + Methanethiol <=> L-Methionine + Acetate (R00651, EC 2.5.1.49). Catalysed by O-acetylhomoserine (thiol)-lyase: MVIS_0186.
* L-Homoserine => O-Acetyl-L-homoserine. Acetyl-CoA + L-Homoserine <=> CoA + O-Acetyl-L-homoserine (R01776, EC 2.3.1.31). Catalysed by homoserine O-succinyltransferase/O-acetyltransferase: metA.
* O-Acetyl-L-homoserine => L-Homocysteine. O-Acetyl-L-homoserine + Hydrogen sulfide <=> L-Homocysteine + Acetate (R01287, EC 2.5.1.49). Catalysed by O-acetylhomoserine (thiol)-lyase: MVIS_0186.
* O-Acetyl-L-homoserine => L-Homocysteine. O-Acetyl-L-homoserine + Thiosulfate + Thioredoxin + H+ <=> L-Homocysteine + Sulfite + Thioredoxin disulfide + Acetate (R02026). Catalysed by cystathionine gamma-synthase: MVIS_0956; O-acetylhomoserine (thiol)-lyase: MVIS_0186.
* O-Acetyl-L-homoserine => L-Cystathionine. O-Acetyl-L-homoserine + L-Cysteine <=> L-Cystathionine + Acetate (R03217, EC 2.5.1.48). Catalysed by cystathionine gamma-synthase: MVIS_0956.
* O-Succinyl-L-homoserine => 2-Oxobutanoate. O-Succinyl-L-homoserine + H2O <=> 2-Oxobutanoate + Succinate + Ammonia (R00999, EC 2.5.1.48). Catalysed by cystathionine gamma-synthase: MVIS_0956.
* 2-Oxobutanoate <=> (S)-2-Aminobutanoate. (S)-2-Aminobutanoate + 2-Oxoglutarate <=> 2-Oxobutanoate + L-Glutamate (R10991, EC 2.6.1.42). Catalysed by branched-chain amino acid aminotransferase: ilvE (MVIS_4372).
* (S)-2-Aminobutanoate => gamma-L-Glutamyl-L-2-aminobutyrate. ATP + L-Glutamate + (S)-2-Aminobutanoate <=> ADP + Orthophosphate + gamma-L-Glutamyl-L-2-aminobutyrate (R10993, EC 6.3.2.2). Catalysed by glutamate---cysteine ligase: gshA (MVIS_0486).
* gamma-L-Glutamyl-L-2-aminobutyrate => Ophthalmate. ATP + gamma-L-Glutamyl-L-2-aminobutyrate + Glycine <=> ADP + Orthophosphate + Ophthalmate (R10994, EC 6.3.2.3). Catalysed by glutathione synthase: gshB (MVIS_2049), gshB (MVIS_3610).
* O-Succinyl-L-homoserine => L-Homocysteine. O-Succinyl-L-homoserine + Hydrogen sulfide <=> L-Homocysteine + Succinate (R01288, EC 2.5.1.48). Catalysed by cystathionine gamma-synthase: MVIS_0956.
* L-Cysteine <=> Pyruvate. L-Cysteine + H2O <=> Hydrogen sulfide + Pyruvate + Ammonia (R00782, EC 4.4.1.13). Catalysed by cysteine-S-conjugate beta-lyase: metC.
* L-Cysteine <=> D-Cysteine (R00903, EC 5.1.1.10). Catalysed by amino-acid racemase: MVIS_2520; amino-acid racemase: alr (MVIS_2349).
* L-Cystine => Thiocysteine. L-Cystine + H2O <=> Pyruvate + Ammonia + Thiocysteine (R02408, EC 4.4.1.13). Catalysed by cysteine-S-conjugate beta-lyase: metC.
* L-Serine => Dehydroalanine. L-Serine <=> Dehydroalanine + H2O (R00590, EC 4.3.1.17). Catalysed by L-serine dehydratase: MVIS_3437, MVIS_3467.
* O-Phospho-L-serine <=> 3-Phosphonooxypyruvate. O-Phospho-L-serine + 2-Oxoglutarate <=> 3-Phosphonooxypyruvate + L-Glutamate (R04173, EC 2.6.1.52). Catalysed by phosphoserine aminotransferase: serC (MVIS_2579), serC (MVIS_4328).
* 3-Phosphonooxypyruvate <=> 3-Phospho-D-glycerate. 3-Phospho-D-glycerate + NAD+ <=> 3-Phosphonooxypyruvate + NADH + H+ (R01513, EC 1.1.1.95). Catalysed by D-3-phosphoglycerate dehydrogenase / 2-oxoglutarate reductase: serA (MVIS_0839).
* O-Phospho-L-serine => L-Cysteine. O-Phospho-L-serine + Hydrogen sulfide <=> L-Cysteine + Orthophosphate (R07274, EC 2.5.1.47). Catalysed by cysteine synthase: cysK.
* L-Methionine S-oxide => L-Methionine. L-Methionine + Thioredoxin disulfide + H2O <=> L-Methionine S-oxide + Thioredoxin (R02025, EC 1.8.4.14). Catalysed by L-methionine (R)-S-oxide reductase: MVIS_0675.
* (2R)-3-Sulfolactate <=> 3-Sulfopyruvate. (2R)-3-Sulfolactate + NAD+ <=> 3-Sulfopyruvate + NADH + H+ (R07136, EC 1.1.1.37). Catalysed by malate dehydrogenase: mdh (MVIS_4062).

This pathway is Cysteine and methionine metabolism - Moritella viscosa.
KEGG pathway mvs00270
Class: Metabolism > Amino acid metabolism

Cysteine and methionine are sulfur-containing amino acids. Cysteine is synthesized from serine through different pathways in different organism groups. In bacteria and plants, cysteine is converted from serine (via acetylserine) by transfer of hydrogen sulfide. In animals, methionine-derived homocysteine is used as sulfur source and its condensation product with serine (cystathionine) is converted to cysteine. Cysteine is metabolized to pyruvate in multiple routes. Methionine is an essential amino acid, which animals cannot synthesize. In bacteria and plants, methionine is synthesized from aspartate. S-Adenosylmethionine (SAM), synthesized from methionine and ATP, is a methyl group donor in many important transfer reactions including DNA methylation for regulation of gene expression. SAM may also be used to regenerate methionine in the methionine salvage pathway.

Modules complete in this genome:
* Cysteine biosynthesis, serine => cysteine (M00021)
* Methionine biosynthesis, aspartate => homoserine => methionine (M00017)
